Pathway: Sulfur relay system - Mycoplasma iguanae
KEGG pathway migu04122
Organism: Mycoplasma iguanae (Prokaryotes > Bacteria > Mycoplasmatota > Mycoplasma)
Derived from the reference map by orthology, which does not show that the pathway is active here.
Only part of this genome's gene assignments is listed here.
Class: Genetic Information Processing > Folding, sorting and degradation

[Genes]
* mnmA (NV226_01680): tRNA-uridine 2-sulfurtransferase [K00566; EC 2.8.1.13]
